Agmatine biosynthesis in Deinococcus arcticus

Class: Amine and polyamine biosynthesis. Proteins placed by automatic annotation (unreviewed entries).

Sub-pathway: agmatine from L-arginine
Step 1 of 1: arginine decarboxylase (EC 4.1.1.19). Genes: speA (C8263_14450, A0A2T3W5G4)
  L-arginine + H(+) = agmatine + CO2 [RHEA:17641]
